Metabolic network bigg_iPC815 of Yersinia pestis: one group of reactions.

- Acetyl-CoA carboxylase (ACCOAC): hydrogencarbonate + acetyl-CoA + ATP => malonyl-CoA + ADP + H(+) + phosphate [cytoplasm]. Genes: YPO3659 and YPO3658 and YPO1060 and YPO2768

Group: Ligases: forming carbon-carbon bonds (EC 6.4)
